Type II secretion/Type IV pili in Aromatoleum aromaticum EbN1

Genome GCF_000025965.1 (Betaproteobacteria); 21 of 27 orthologous groups present.

- FimT, Type IV pilus assembly protein FimT or FimU (COG4970): EBN1_RS14450 (WP_011238708.1, 173 aa), EBN1_RS14470 (WP_011238712.1, 184 aa)
- GspC, Type II secretion system/type IV pili GspC/PulC/PilP protein, contains PDZ domain (COG3031): EBN1_RS13935 (WP_011238605.1, 169 aa)
- GspD, Type II/type III secretion systems/type IV pilus secretin GspD/PulD/PilQ/YscC/InvG/EscC/HrcC,GspD/ SctC family (COG1450): EBN1_RS04495 (WP_011236722.1, 769 aa), EBN1_RS13930 (WP_011238604.1, 719 aa)
- GspE, Type II secretion system/type IV pilus assembly ATPase GspE/PulE/PilB (COG2804): EBN1_RS03380 (WP_011236504.1, 563 aa), EBN1_RS04545 (WP_011236732.1, 570 aa), EBN1_RS11735 (WP_041647206.1, 783 aa), EBN1_RS12245 (WP_011238275.1, 571 aa), EBN1_RS13925 (WP_011238603.1, 489 aa), EBN1_RS21040 (WP_011254809.1, 480 aa)
- GspF, Type II secretion system/type IV pilus membrane platform protein GspF/PulF/PilC (COG1459): EBN1_RS03375 (WP_011236503.1, 392 aa), EBN1_RS04540 (WP_011236731.1, 438 aa), EBN1_RS12240 (WP_011238274.1, 411 aa), EBN1_RS13920 (WP_011238602.1, 400 aa)
- GspL, Type II secretion system/type IV pilus alignment protein GspL/PulL/PilM (COG4972): EBN1_RS04510 (WP_011236725.1, 341 aa), EBN1_RS06305 (WP_011237095.1, 358 aa)
- GspM, Type II secretion system/type IV pilus alignment protein GspM/PulM/PilN (COG3166): EBN1_RS03390 (WP_011236506.1, 185 aa), EBN1_RS04510 (WP_011236725.1, 341 aa), EBN1_RS06300 (WP_011237094.1, 190 aa)
- GspN, Type II secretion system protein GspN/PulN (COG6001): EBN1_RS13880 (WP_049780283.1, 243 aa)
- GspO, Type II secretion system/type IV prepilin peptidase GspO/PulO/PilD (COG1989): EBN1_RS12235 (WP_011238273.1, 283 aa)
- GspO, Type II secretion system/type IV prepilin peptidase GspO/PulO/PilD (COG2165): EBN1_RS03370 (WP_011236502.1, 148 aa), EBN1_RS03410 (WP_011236510.1, 159 aa), EBN1_RS03415 (WP_049780164.1, 138 aa), EBN1_RS04525 (WP_011236728.1, 141 aa), EBN1_RS04535 (WP_011236730.1, 148 aa), EBN1_RS13905 (WP_011238599.1, 122 aa), EBN1_RS13910 (WP_011238600.1, 175 aa), EBN1_RS13915 (WP_011238601.1, 147 aa)
- ComE, Type II secretion system/DNA uptake membrane channel ComE/HofQ (COG4796): EBN1_RS03405 (WP_241762799.1, 803 aa), EBN1_RS06285 (WP_011237091.1, 721 aa)
- PulJ, Type II secretion system protein PulJ/XcpW (COG4795): EBN1_RS04520 (WP_011236727.1, 223 aa), EBN1_RS13900 (WP_011238598.1, 184 aa)
- PilO, Type II secretion system/type IV pilus alignment protein PilO (COG3167): EBN1_RS06295 (WP_011237093.1, 223 aa)
- FimV, Type IV pilus assembly protein FimV (COG3170): EBN1_RS13435 (WP_011238503.1, 984 aa)
- PilA, Type IV pilus major pilin PilA (COG4969): EBN1_RS05610 (WP_011236951.1, 138 aa), EBN1_RS10990 (WP_011238026.1, 144 aa)
- PilE, Type IV pilus minor pilin/pseudopilin PilE (COG4968): EBN1_RS00025 (WP_011235867.1, 144 aa), EBN1_RS14455 (WP_011238709.1, 137 aa)
- PilF, Type IV pilus assembly pilotin PilF, contains TPR repeats (COG3063): EBN1_RS00145 (WP_011235881.1, 928 aa), EBN1_RS03510 (WP_011236528.1, 265 aa), EBN1_RS03930 (WP_011236612.1, 573 aa), EBN1_RS17700 (WP_011239348.1, 216 aa)
- PilJ, PilJ domain of type IV pilus chemoreceptor PilJ (COG6004): EBN1_RS04875 (WP_011236797.1, 713 aa)
- PilT, Type IV pilus retraction ATPase PilT/PilU (COG2805): EBN1_RS04930 (WP_011236808.1, 347 aa)
- PilV, Type IV pilus minor pilin/pseudopilin PilV (COG4967): EBN1_RS14435 (WP_011238705.1, 412 aa)
- PilW, Type IV pilus minor pilin/pseudopilin PilW (COG4966): EBN1_RS14445 (WP_011238707.1, 239 aa)
Not found in this genome: EpsS (COG6003), GspS (COG6002), PilX (COG4726), PilY1 (COG3419), PilX2 (COG6006), PilY2 (COG6005)
